Methylglyoxal degradation in Thioclava pacifica DSM 10166

Class: Secondary metabolite metabolism. Proteins placed by automatic annotation (unreviewed entries).

Sub-pathway: (R)-lactate from methylglyoxal
Step 2 of 2: hydroxyacylglutathione hydrolase (EC 3.1.2.6). Genes: gloB (TP2_11815, A0A074J6R8)
  an S-(2-hydroxyacyl)glutathione + H2O = a 2-hydroxy carboxylate + glutathione + H(+) [RHEA:21864]
